Protein biosynthesis > translation initiation > mRNA loading > eIF-iso4F unwinding complex
Actinidia chinensis, MapMan bin assignment (PLAZA 5.0)

Identifier: 17.4.2.4
Parent bin: Protein biosynthesis > translation initiation > mRNA loading
Child terms with annotated genes: Protein biosynthesis > translation initiation > mRNA loading > eIF-iso4F unwinding complex > component eIF-iso4E (2); Protein biosynthesis > translation initiation > mRNA loading > eIF-iso4F unwinding complex > component eIF-iso4G (2)

Protein biosynthesis > translation initiation > mRNA loading > eIF-iso4F unwinding complex > component eIF-iso4E (2):
- Actinidia20834
- Actinidia39924

Protein biosynthesis > translation initiation > mRNA loading > eIF-iso4F unwinding complex > component eIF-iso4G (2):
Actinidia23562, Actinidia38314
